Organism: Asparagus officinalis
Source: MapMan bin assignment (PLAZA 5.0)

Histone (6):
evm.TU.AsparagusV1_07.265.V1.1, evm.TU.AsparagusV1_08.3086.V1.1, evm.TU.AsparagusV1_08.3497.V1.1, evm.TU.AsparagusV1_08.2594.V1.1, evm.TU.AsparagusV1_03.954.V1.1, evm.TU.AsparagusV1_02.185.V1.1

Histone (8):
evm.TU.AsparagusV1_02.174.V1.1 evm.TU.AsparagusV1_10.370.V1.1 evm.TU.AsparagusV1_05.380.V1.1 evm.TU.AsparagusV1_02.188.V1.1 evm.TU.AsparagusV1_04.1293.V1.1 evm.TU.AsparagusV1_07.267.V1.1 evm.TU.AsparagusV1_08.3466.V1.1 evm.TU.AsparagusV1_08.3487.V1.1

Histone (1):
evm.TU.AsparagusV1_03.313.V1.1

MapMan bin: Chromatin organisation > chromatin structure > DNA wrapping
Identifier: 12.1.1
Parent bin: Chromatin organisation > chromatin structure
Child terms with annotated genes: Chromatin organisation > chromatin structure > DNA wrapping > histone (H2A) (6); Chromatin organisation > chromatin structure > DNA wrapping > histone (H2B) (8); Chromatin organisation > chromatin structure > DNA wrapping > histone (H3) (1)
